One subsystem of 16bestgem Pylaiella littoralis, a genome-scale metabolic model of Pylaiella littoralis: 4 reactions and 13 genes.

reaction | equation | compartment | EC | gene rule | PMID
Carbon-dioxide:L-glutamine amido-ligase (ADP-forming, | 2 ATP + L-glutamine + hydrogencarbonate + H2O -> L-glutamate + carbamoyl phosphate + 2 ADP + phosphate + 2 H+ | cytosol | - | (P_littoralis_Contig274_45_30 and P_littoralis_Contig25_20_1 and P_littoralis_Contig1086_5_1) or (P_littoralis_Contig53_81_6) or (P_littoralis_Contig19_180_4) or (P_littoralis_Contig65_56_76) or (P_littoralis_Contig305_57_1) or (P_littoralis_Contig47_71_2) | -
Carbamoyl-phosphate:L-ornithine carbamoyltransferase | L-ornithine + carbamoyl phosphate <-> H+ + L-citrulline + phosphate | cytosol | - | (P_littoralis_Contig863_28_3) or (P_littoralis_Contig526_18_2) | -
L-Citrulline:L-aspartate ligase (AMP-forming) | L-aspartate + L-citrulline + ATP -> H+ + L-arginino-succinate + diphosphate + AMP | cytosol | - | P_littoralis_Contig344_27_2 | -
N-(L-Argininosuccinate) arginie-lyase | L-arginino-succinate <-> L-arginine + fumarate | cytosol | - | (P_littoralis_Contig91_44_2) or (P_littoralis_Contig521_7_1) | -

Genes: P_littoralis_Contig91_44_2, P_littoralis_Contig521_7_1, P_littoralis_Contig344_27_2, P_littoralis_Contig274_45_30, P_littoralis_Contig25_20_1, P_littoralis_Contig1086_5_1, P_littoralis_Contig53_81_6, P_littoralis_Contig19_180_4, P_littoralis_Contig65_56_76, P_littoralis_Contig305_57_1, P_littoralis_Contig47_71_2, P_littoralis_Contig863_28_3, P_littoralis_Contig526_18_2

Subsystem: L-arginine biosynthesis IV (archaebacteria)